Nicotinate and nicotinamide metabolism - Fluviispira sanaruensis
KEGG pathway sbf00760
Organism: Fluviispira sanaruensis (Prokaryotes > Bacteria > Bdellovibrionota > Fluviispira)
Genes are placed on KEGG's reference pathway by orthology. The organism may not use every step.
Class: Metabolism > Metabolism of cofactors and vitamins

NAD biosynthesis, aspartate => quinolinate => NAD (module M00115, partly present):
Step 1: L-Aspartate => Iminoaspartate. L-Aspartate + Oxygen <=> Iminoaspartate + Hydrogen peroxide (R00481, EC 1.4.3.16). Catalysed by L-aspartate oxidase: JCM31447_09920.
Step 2: Iminoaspartate => Quinolinate. Quinolinate + 2 H2O + Orthophosphate <=> Iminoaspartate + Glycerone phosphate (R04292, EC 2.5.1.72). Catalysed by quinolinate synthase: JCM31447_26270.
Step 3: Quinolinate => Nicotinate D-ribonucleotide. Nicotinate D-ribonucleotide + Diphosphate + CO2 <=> Quinolinate + 5-Phospho-alpha-D-ribose 1-diphosphate (R03348, EC 2.4.2.19). Catalysed by nicotinate-nucleotide pyrophosphorylase (carboxylating): JCM31447_28860.
Step 4: Nicotinate D-ribonucleotide <=> Deamino-NAD+. ATP + Nicotinate D-ribonucleotide <=> Diphosphate + Deamino-NAD+ (R03005, EC 2.7.7.1). Catalysed by bifunctional NMN adenylyltransferase/nudix hydrolase: JCM31447_19780.
Step 5: Deamino-NAD+ => NAD+. ATP + Deamino-NAD+ + L-Glutamine + H2O <=> AMP + Diphosphate + NAD+ + L-Glutamate (R00257, EC 6.3.5.1). Catalysed by NAD+ synthase (glutamine-hydrolysing): JCM31447_316900.

Further reactions:
- Nicotinate D-ribonucleotide <=> Nicotinate. Nicotinate D-ribonucleotide + Diphosphate + ADP + Orthophosphate <=> Nicotinate + 5-Phospho-alpha-D-ribose 1-diphosphate + ATP + H2O + H+ (R01724, EC 6.3.4.21). Catalysed by nicotinate phosphoribosyltransferase: JCM31447_26870.
- Nicotinate D-ribonucleotide => Nicotinate D-ribonucleoside. Nicotinate D-ribonucleotide + H2O <=> Nicotinate D-ribonucleoside + Orthophosphate (R03346, EC 3.1.3.5). Catalysed by 5'/3'-nucleotidase: JCM31447_10710.
- Nicotinate D-ribonucleoside <=> Nicotinate. Nicotinate D-ribonucleoside + Orthophosphate <=> Nicotinate + alpha-D-Ribose 1-phosphate + H+ (R02295, EC 2.4.2.1). Catalysed by purine-nucleoside phosphorylase: JCM31447_20020.
- Deamino-NAD+ => Nicotinate D-ribonucleotide. Deamino-NAD+ + H2O <=> AMP + Nicotinate D-ribonucleotide (R03004, EC 3.6.1.9). Catalysed by nucleoside triphosphate diphosphatase: JCM31447_09250.
- Nicotinamide => Nicotinate. Nicotinamide + H2O <=> Nicotinate + Ammonia (R01268, EC 3.5.1.19). Catalysed by nicotinamidase/pyrazinamidase: JCM31447_18330.
- NAD+ => Nicotinamide D-ribonucleotide. NAD+ + H2O <=> AMP + Nicotinamide D-ribonucleotide (R00103, EC 3.6.1.9). Catalysed by nucleoside triphosphate diphosphatase: JCM31447_09250.
- Nicotinamide D-ribonucleotide <=> NAD+. ATP + Nicotinamide D-ribonucleotide <=> Diphosphate + NAD+ (R00137, EC 2.7.7.1). Catalysed by bifunctional NMN adenylyltransferase/nudix hydrolase: JCM31447_19780.
- NAD+ => NADP+. ATP + NAD+ <=> ADP + NADP+ (R00104, EC 2.7.1.23). Catalysed by NAD+ kinase: JCM31447_20290.
- Nicotinamide D-ribonucleotide => Nicotinamide-beta-riboside. Nicotinamide D-ribonucleotide + H2O <=> Nicotinamide-beta-riboside + Orthophosphate (R02323, EC 3.1.3.5). Catalysed by 5'/3'-nucleotidase: JCM31447_10710.
- Nicotinamide-beta-riboside <=> Nicotinamide. Nicotinamide-beta-riboside + Orthophosphate <=> Nicotinamide + alpha-D-Ribose 1-phosphate (R02294, EC 2.4.2.1). Catalysed by purine-nucleoside phosphorylase: JCM31447_20020.
